Organism: Micromonospora orduensis. Proteins placed by automatic annotation (unreviewed entries).

Sub-pathway: carbamoyl phosphate from L-arginine
Step 1 of 2: arginine deiminase (EC 3.5.3.6). Genes: arcA (FHG89_02300, A0A5C4QZI7)
  L-arginine + H2O = L-citrulline + NH4(+) [RHEA:19597]

Pathway: L-arginine degradation via ADI pathway (amino-acid degradation) in Micromonospora orduensis.
